# Citrate cycle (TCA cycle) - Dactylosporangium roseum
KEGG pathway dros00020
Organism: Dactylosporangium roseum (Prokaryotes > Bacteria > Actinomycetota > Dactylosporangium)
Derived from the reference map by orthology, which does not show that the pathway is active here.
Only part of this genome's gene assignments is listed here.
Class: Metabolism > Carbohydrate metabolism

Citrate cycle, second carbon oxidation, 2-oxoglutarate => oxaloacetate (module M00011, complete in this genome)
(1) 2-Oxoglutarate + Enzyme N6-(lipoyl)lysine => [Dihydrolipoyllysine-residue succinyltransferase] S-succinyldihydrolipoyllysine. 2-Oxoglutarate + Thiamin diphosphate <=> 3-Carboxy-1-hydroxypropyl-ThPP + CO2 (R00621, EC 1.2.4.2). Catalysed by multifunctional 2-oxoglutarate metabolism enzyme: Drose_05345. Then: 3-Carboxy-1-hydroxypropyl-ThPP + Enzyme N6-(lipoyl)lysine <=> [Dihydrolipoyllysine-residue succinyltransferase] S-succinyldihydrolipoyllysine + Thiamin diphosphate (R03316, EC 1.2.4.2). Catalysed by multifunctional 2-oxoglutarate metabolism enzyme: Drose_05345. Alternatively: 2-Oxoglutarate + Enzyme N6-(lipoyl)lysine <=> [Dihydrolipoyllysine-residue succinyltransferase] S-succinyldihydrolipoyllysine + CO2 (R01700, EC 1.2.4.2). Catalysed by multifunctional 2-oxoglutarate metabolism enzyme: Drose_05345.
(2) [Dihydrolipoyllysine-residue succinyltransferase] S-succinyldihydrolipoyllysine <=> Succinyl-CoA + Enzyme N6-(dihydrolipoyl)lysine. Succinyl-CoA + Enzyme N6-(dihydrolipoyl)lysine <=> CoA + [Dihydrolipoyllysine-residue succinyltransferase] S-succinyldihydrolipoyllysine (R02570, EC 2.3.1.61). Catalysed by multifunctional 2-oxoglutarate metabolism enzyme: Drose_05345.
(3) Enzyme N6-(dihydrolipoyl)lysine <=> Enzyme N6-(lipoyl)lysine. Enzyme N6-(dihydrolipoyl)lysine + NAD+ <=> Enzyme N6-(lipoyl)lysine + NADH + H+ (R07618, EC 1.8.1.4). Catalysed by dihydrolipoyl dehydrogenase: lpdA (Drose_29645), lpdA (Drose_30035).
* Alternative to steps 1-2: 2-Oxoglutarate <=> Succinyl-CoA. 2 Reduced ferredoxin + Succinyl-CoA + CO2 + 2 H+ <=> 2 Oxidized ferredoxin + 2-Oxoglutarate + CoA (R01197, EC 1.2.7.11, 1.2.7.3). Catalysed by 2-oxoglutarate/2-oxoacid ferredoxin oxidoreductase subunit alpha: Drose_03375, Drose_15465, Drose_20520; 2-oxoglutarate/2-oxoacid ferredoxin oxidoreductase subunit beta: Drose_03380, Drose_15460, Drose_20515.
(4) Succinyl-CoA <=> Succinate. ATP + Succinate + CoA <=> ADP + Orthophosphate + Succinyl-CoA (R00405, EC 6.2.1.5). Catalysed by succinyl-CoA synthetase alpha subunit: Drose_25040, sucD (Drose_33705); succinyl-CoA synthetase beta subunit: sucC (Drose_33710).
(5) Succinate <=> Fumarate. Quinone + Succinate <=> Hydroquinone + Fumarate (R02164, EC 1.3.5.1). Catalysed by succinate dehydrogenase iron-sulfur subunit: Drose_11890.
(6) Fumarate <=> (S)-Malate. (S)-Malate <=> Fumarate + H2O (R01082, EC 4.2.1.2). Catalysed by fumarate hydratase, class I: Drose_01445; fumarate hydratase, class II: Drose_01470.
(7) (S)-Malate <=> Oxaloacetate. (S)-Malate + NAD+ <=> Oxaloacetate + NADH + H+ (R00342, EC 1.1.1.37). Catalysed by malate dehydrogenase: Drose_20345.

Pyruvate oxidation, pyruvate => acetyl-CoA (module M00307, complete in this genome)
(1) Pyruvate + Thiamin diphosphate => 2-(alpha-Hydroxyethyl)thiamine diphosphate. Pyruvate + Thiamin diphosphate <=> 2-(alpha-Hydroxyethyl)thiamine diphosphate + CO2 (R00014, EC 1.2.4.1). Catalysed by pyruvate dehydrogenase E1 component: aceE (Drose_30220).
(2) 2-(alpha-Hydroxyethyl)thiamine diphosphate + Enzyme N6-(lipoyl)lysine <=> [Dihydrolipoyllysine-residue acetyltransferase] S-acetyldihydrolipoyllysine + Thiamin diphosphate (R03270, EC 1.2.4.1). Catalysed by pyruvate dehydrogenase E1 component: aceE.
(3) [Dihydrolipoyllysine-residue acetyltransferase] S-acetyldihydrolipoyllysine <=> Acetyl-CoA + Enzyme N6-(dihydrolipoyl)lysine. Acetyl-CoA + Enzyme N6-(dihydrolipoyl)lysine <=> CoA + [Dihydrolipoyllysine-residue acetyltransferase] S-acetyldihydrolipoyllysine (R02569, EC 2.3.1.12). Catalysed by pyruvate dehydrogenase E2 component (dihydrolipoyllysine-residue acetyltransferase): sucB (Drose_30040).
* Alternative to steps 1-3: Pyruvate => Acetyl-CoA. Pyruvate + CoA + NAD+ <=> Acetyl-CoA + CO2 + NADH + H+ (R00209, EC 1.2.1.104). Catalysed by pyruvate dehydrogenase E1 component: aceE; dihydrolipoyl dehydrogenase: lpdA; pyruvate dehydrogenase E2 component (dihydrolipoyllysine-residue acetyltransferase): sucB. Alternatively: 2 Reduced ferredoxin + Acetyl-CoA + CO2 + 2 H+ <=> 2 Oxidized ferredoxin + Pyruvate + CoA (R01196, EC 1.2.7.11). Catalysed by 2-oxoglutarate/2-oxoacid ferredoxin oxidoreductase subunit alpha: Drose_03375, Drose_15465, Drose_20520; 2-oxoglutarate/2-oxoacid ferredoxin oxidoreductase subunit beta: Drose_03380, Drose_15460, Drose_20515.
(4) Enzyme N6-(dihydrolipoyl)lysine <=> Enzyme N6-(lipoyl)lysine. Reaction R07618 (lpdA), as in step 3 of module M00011.

Citrate cycle, first carbon oxidation, oxaloacetate => 2-oxoglutarate (module M00010, complete in this genome)
(1) Oxaloacetate + Acetyl-CoA <=> Citrate. Citrate + CoA <=> Acetyl-CoA + H2O + Oxaloacetate (R00351, EC 2.3.3.1). Catalysed by citrate synthase: Drose_10650, Drose_30770, Drose_35445.
(2) Citrate <=> Isocitrate. Citrate <=> cis-Aconitate + H2O (R01325, EC 4.2.1.3). Catalysed by aconitate hydratase A / 2-methylisocitrate dehydratase: Drose_09750, acnA (Drose_24455). Then: Isocitrate <=> cis-Aconitate + H2O (R01900, EC 4.2.1.3). Catalysed by aconitate hydratase A / 2-methylisocitrate dehydratase: Drose_09750, acnA. Alternatively: Citrate <=> Isocitrate (R01324, EC 4.2.1.3). Catalysed by aconitate hydratase A / 2-methylisocitrate dehydratase: Drose_09750, acnA.
(3) Isocitrate => 2-Oxoglutarate. Reaction R01899 then R00268 or R00267 or R00709.

Further reactions
* Oxaloacetate => Phosphoenolpyruvate. GTP + Oxaloacetate <=> GDP + Phosphoenolpyruvate + CO2 (R00431, EC 4.1.1.32). Catalysed by phosphoenolpyruvate carboxykinase (GTP): Drose_04750.
* Oxaloacetate => Phosphoenolpyruvate. ITP + Oxaloacetate <=> IDP + Phosphoenolpyruvate + CO2 (R00726, EC 4.1.1.32). Catalysed by phosphoenolpyruvate carboxykinase (GTP): Drose_04750.
* Pyruvate => Oxaloacetate. ATP + Pyruvate + HCO3- <=> ADP + Orthophosphate + Oxaloacetate (R00344, EC 6.4.1.1). Catalysed by pyruvate carboxylase subunit A: Drose_00150.

Modules complete in this genome
* Citrate cycle, first carbon oxidation, oxaloacetate => 2-oxoglutarate (M00010)
* Citrate cycle, second carbon oxidation, 2-oxoglutarate => oxaloacetate (M00011)
* Gluconeogenesis, oxaloacetate => fructose-6P (M00003)
* Pyruvate oxidation, pyruvate => acetyl-CoA (M00307)
